D-ribose degradation in Calorimonas adulescens

Class: Carbohydrate metabolism. Proteins placed by automatic annotation (unreviewed entries).

Sub-pathway: D-ribose 5-phosphate from beta-D-ribopyranose
Step 1 of 2: D-ribose pyranase (EC 5.4.99.62). Genes: rbsD (FWJ32_12865, A0A5D8Q768)
  beta-D-ribopyranose = beta-D-ribofuranose [RHEA:25432]
Step 2 of 2: ribokinase (EC 2.7.1.15). Genes: rbsK (FWJ32_12860, A0A5D8Q929)
  D-ribose + ATP = D-ribose 5-phosphate + ADP + H(+) [RHEA:13697]
